Organism: Tarenaya hassleriana
Source: PlantRegMap
Method: promoter scan with the factor's binding motif, no further support

Genes with the motif in their promoter (394):
LOC104798373, LOC104798556, LOC104798646, LOC104798649, LOC104798660, LOC104798720, LOC104798730, LOC104798807, LOC104798857, LOC104798858, LOC104798865, LOC104798880, LOC104798935, LOC104798966, LOC104799143, LOC104799174, LOC104799222, LOC104799347, LOC104799455, LOC104799583, LOC104799664, LOC104799728, LOC104800132, LOC104800226, LOC104800381,
LOC104800433, LOC104800451, LOC104800526, LOC104800673, LOC104800794, LOC104800835, LOC104801101, LOC104801246, LOC104801330, LOC104801498, LOC104801559, LOC104801694, LOC104801828, LOC104801899, LOC104801911, LOC104801913, LOC104801923, LOC104801951, LOC104802011, LOC104802020, LOC104802103, LOC104802107, LOC104802221, LOC104802321, LOC104802322,
LOC104802432, LOC104802433, LOC104802436, LOC104802569, LOC104802609, LOC104802741, LOC104802753, LOC104802765, LOC104802772, LOC104802815, LOC104802816, LOC104802837, LOC104802937, LOC104802965, LOC104803057, LOC104803239, LOC104803344, LOC104803350, LOC104803392, LOC104803407, LOC104803413, LOC104803484, LOC104803490, LOC104803499, LOC104803541,
LOC104803667, LOC104803799, LOC104803816, LOC104803833, LOC104803879, LOC104804070, LOC104804223, LOC104804245, LOC104804363, LOC104804408, LOC104804492, LOC104804515, LOC104804580, LOC104804685, LOC104804709, LOC104804879, LOC104804937, LOC104804957, LOC104805039, LOC104805044, LOC104805103, LOC104805128, LOC104805187, LOC104805192, LOC104805241,
LOC104805296, LOC104805297, LOC104805408, LOC104805454, LOC104805477, LOC104805478, LOC104805504, LOC104805596, LOC104805597, LOC104805612, LOC104805614, LOC104805631, LOC104805814, LOC104805850, LOC104805929, LOC104806200, LOC104806243, LOC104806300, LOC104806323, LOC104806377, LOC104806413, LOC104806660, LOC104806661, LOC104806672, LOC104806734,
LOC104806824, LOC104806931, LOC104806951, LOC104806965, LOC104806987, LOC104807035, LOC104807043, LOC104807070, LOC104807108, LOC104807162, LOC104807192, LOC104807207, LOC104807208, LOC104807281, LOC104807336, LOC104807487, LOC104807735, LOC104807904, LOC104808005, LOC104808012, LOC104808035, LOC104808132, LOC104808202, LOC104808342, LOC104808411,
LOC104808467, LOC104808482, LOC104808703, LOC104809132, LOC104809156, LOC104809166, LOC104809183, LOC104809189, LOC104809190, LOC104809229, LOC104809259, LOC104809289, LOC104809336, LOC104809343, LOC104809374, LOC104809375, LOC104809432, LOC104809522, LOC104809541, LOC104809542, LOC104809559, LOC104809615, LOC104809699, LOC104809883, LOC104809934,
LOC104810021, LOC104810103, LOC104810196, LOC104810207, LOC104810249, LOC104810290, LOC104810339, LOC104810431, LOC104810475, LOC104810497, LOC104810530, LOC104810546, LOC104810567, LOC104810738, LOC104810789, LOC104810874, LOC104810905, LOC104810920, LOC104811000, LOC104811052, LOC104811065, LOC104811189, LOC104811519, LOC104811768, LOC104811843,
LOC104811861, LOC104811955, LOC104812103, LOC104812106, LOC104812116, LOC104812145, LOC104812172, LOC104812363, LOC104813036, LOC104813070, LOC104813135, LOC104813186, LOC104813198, LOC104813287, LOC104813420, LOC104813421, LOC104813445, LOC104813502, LOC104813550, LOC104813714, LOC104813961, LOC104814054, LOC104814197, LOC104814200, LOC104814211,
LOC104814281, LOC104814624, LOC104814833, LOC104814848, LOC104814923, LOC104815016, LOC104815135, LOC104815154, LOC104815165, LOC104815172, LOC104815201, LOC104815343, LOC104815393, LOC104815495, LOC104815541, LOC104815543, LOC104815728, LOC104815955, LOC104815976, LOC104815996, LOC104816027, LOC104816039, LOC104816080, LOC104816251, LOC104816257,
LOC104816258, LOC104816264, LOC104816375, LOC104816484, LOC104816526, LOC104816561, LOC104816604, LOC104816690, LOC104816693, LOC104816780, LOC104816829, LOC104816941, LOC104816978, LOC104817015, LOC104817211, LOC104817226, LOC104817474, LOC104817642, LOC104817759, LOC104817862, LOC104818143, LOC104818152, LOC104818229, LOC104818489, LOC104818596,
LOC104818715, LOC104818738, LOC104818740, LOC104818842, LOC104818861, LOC104819032, LOC104819104, LOC104819116, LOC104819159, LOC104819179, LOC104819181, LOC104819233, LOC104819342, LOC104819384, LOC104819408, LOC104819754, LOC104819787, LOC104819828, LOC104819954, LOC104820014, LOC104820015, LOC104820017, LOC104820082, LOC104820151, LOC104820189,
LOC104820323, LOC104820364, LOC104820373, LOC104820385, LOC104820454, LOC104820639, LOC104820807, LOC104820969, LOC104820988, LOC104821180, LOC104821326, LOC104821581, LOC104821582, LOC104821585, LOC104821660, LOC104821755, LOC104821902, LOC104822122, LOC104822131, LOC104822132, LOC104822472, LOC104822552, LOC104822636, LOC104822637, LOC104822705,
LOC104822926, LOC104822960, LOC104822961, LOC104822980, LOC104823060, LOC104823256, LOC104823623, LOC104823735, LOC104823856, LOC104823918, LOC104823924, LOC104823933, LOC104824007, LOC104824009, LOC104824042, LOC104824076, LOC104824108, LOC104824273, LOC104824338, LOC104824628, LOC104824681, LOC104824759, LOC104824760, LOC104824784, LOC104825104,
LOC104825170, LOC104825324, LOC104825478, LOC104825581, LOC104825597, LOC104825839, LOC104825913, LOC104825971, LOC104825988, LOC104826059, LOC104826084, LOC104826168, LOC104826261, LOC104826307, LOC104826312, LOC104826442, LOC104826462, LOC104826468, LOC104826469, LOC104826470, LOC104826543, LOC104826577, LOC104826665, LOC104826726, LOC104826776,
LOC104826980, LOC104827073, LOC104827078, LOC104827150, LOC104827171, LOC104827320, LOC104827414, LOC104827550, LOC104827634, LOC104827644, TRNAC-GCA, TRNAD-GUC, TRNAH-GUG, TRNAI-AAU, TRNAM-CAU, TRNAP-AGG, TRNAP-UGG, TRNAT-CGU, TRNAY-GUA

Regulon: LOC104801831 targets
Product: heat stress transcription factor B-2a
